Organism: Algorimicrobium algoritergicola. Proteins placed by automatic annotation (unreviewed entries).

Member: dTDP-4-dehydrorhamnose 3,5-epimerase (EC 5.1.3.13). Genes: rfbC (ES675_02835, A0A5D0R2L7)
  dTDP-4-dehydro-6-deoxy-alpha-D-glucose = dTDP-4-dehydro-beta-L-rhamnose [RHEA:16969]
Member: dTDP-4-dehydrorhamnose reductase (EC 1.1.1.133). Genes: ES675_08920 (A0A5D0QY84), rfbD (ES675_02830, A0A5D0R278)
  dTDP-beta-L-rhamnose + NADP(+) = dTDP-4-dehydro-beta-L-rhamnose + NADPH + H(+) [RHEA:21796]

Pathway: dTDP-L-rhamnose biosynthesis (carbohydrate biosynthesis) in Algorimicrobium algoritergicola.
